MapMan bin: Solute transport > carrier-mediated transport > CDF superfamily > CDF family
Species: Lotus japonicus
Database: MapMan bin assignment (PLAZA 5.0)
Identifier: 24.2.9.2
Parent bin: Solute transport > carrier-mediated transport > CDF superfamily
Child terms with annotated genes: Solute transport > carrier-mediated transport > CDF superfamily > CDF family > iron/zinc cation transporter (Fe/Zn-CDF) (1); Solute transport > carrier-mediated transport > CDF superfamily > CDF family > manganese cation transporter (Mn-CDF) (8); Solute transport > carrier-mediated transport > CDF superfamily > CDF family > zinc cation transporter (Zn-CDF) (5); Solute transport > carrier-mediated transport > CDF superfamily > CDF family > metal cation transporter (1)

Solute transport > carrier-mediated transport > CDF superfamily > CDF family > iron/zinc cation transporter (Fe/Zn-CDF) (1):
- Lj5g0023248

Solute transport > carrier-mediated transport > CDF superfamily > CDF family > manganese cation transporter (Mn-CDF) (8):
- Lj6g0008932
- Lj6g0005550
- Lj3g0020383
- LjContig00141g0015943
- Lj1g0003910
- Lj4g0007181
- Lj1g0024905
- Lj1g0016343

Solute transport > carrier-mediated transport > CDF superfamily > CDF family > zinc cation transporter (Zn-CDF) (5):
Lj1g0019099, Lj1g0022688, Lj2g0012787, Lj3g0008292, Lj3g0027041

Solute transport > carrier-mediated transport > CDF superfamily > CDF family > metal cation transporter (1):
Lj3g0017034
